# Porphyrin metabolism - Methylorubrum populi
KEGG pathway mpo00860
Organism: Methylorubrum populi (Prokaryotes > Bacteria > Alphaproteobacteria > Methylorubrum)
Derived from the reference map by orthology, which does not show that the pathway is active here.
Class: Metabolism > Metabolism of cofactors and vitamins

[Cobalamin biosynthesis, aerobic, uroporphyrinogen III => precorrin 2 => cobyrinate a,c-diamide (module M00925, partly present)]
(1) Uroporphyrinogen III => Precorrin 2. 2 S-Adenosyl-L-methionine + Uroporphyrinogen III <=> 2 S-Adenosyl-L-homocysteine + Precorrin 2 (R03194, EC 2.1.1.107). Catalysed by uroporphyrin-III C-methyltransferase / precorrin-2 dehydrogenase / sirohydrochlorin ferrochelatase: Mpop_3418.
(2) Precorrin 2 => Precorrin 3A. S-Adenosyl-L-methionine + Precorrin 2 <=> S-Adenosyl-L-homocysteine + Precorrin 3A + H+ (R03948, EC 2.1.1.130). Catalysed by precorrin-2/cobalt-factor-2 C20-methyltransferase: Mpop_1433.
(3) Precorrin 3A => Precorrin 3B. Precorrin 3A + Oxygen + NADH + H+ <=> Precorrin 3B + NAD+ + H2O (R05217, EC 1.14.13.83). Catalysed by precorrin-3B synthase: Mpop_1435.
(4) Precorrin 3B => Precorrin 4. S-Adenosyl-L-methionine + Precorrin 3B <=> S-Adenosyl-L-homocysteine + Precorrin 4 (R05180, EC 2.1.1.131). Catalysed by precorrin-3B C17-methyltransferase / cobalt-factor III methyltransferase: Mpop_1432.
(5) Precorrin 4 => Precorrin 5. S-Adenosyl-L-methionine + Precorrin 4 <=> S-Adenosyl-L-homocysteine + Precorrin 5 (R05181, EC 2.1.1.133). Catalysed by precorrin-4/cobalt-precorrin-4 C11-methyltransferase: Mpop_0969.
(6) Precorrin 5 => Precorrin 6X. Precorrin 6X + Acetate + S-Adenosyl-L-homocysteine <=> Precorrin 5 + S-Adenosyl-L-methionine + H2O (R05219, EC 2.1.1.152). Catalysed by precorrin-6A synthase: Mpop_3576.
(7) Precorrin 6X => Precorrin 6Y. Precorrin 6Y + NADP+ <=> Precorrin 6X + NADPH + H+ (R05150, EC 1.3.1.54). Catalysed by precorrin-6A/cobalt-precorrin-6A reductase: Mpop_5261.
(8) Precorrin 6Y => Precorrin 8X. 2 S-Adenosyl-L-methionine + Precorrin 6Y <=> 2 S-Adenosyl-L-homocysteine + Precorrin 8X + CO2 (R05149, EC 2.1.1.132). Catalysed by precorrin-6B C5,15-methyltransferase / cobalt-precorrin-6B C5,C15-methyltransferase: Mpop_0966.
(9) Precorrin 8X <=> Hydrogenobyrinate (R05177, EC 5.4.99.61). Catalysed by precorrin-8X/cobalt-precorrin-8 methylmutase: Mpop_1434.
(10) Hydrogenobyrinate => Hydrogenobyrinate a,c diamide. Hydrogenobyrinate + 2 L-Glutamine + 2 ATP + 2 H2O <=> Hydrogenobyrinate a,c diamide + 2 Orthophosphate + 2 L-Glutamate + 2 ADP (R05224, EC 6.3.5.9). Catalysed by cobyrinic acid a,c-diamide synthase: Mpop_0970.
(11) Hydrogenobyrinate a,c diamide => Cob(II)yrinate a,c diamide. Hydrogenobyrinate a,c diamide + Cobalt ion + ATP + H2O <=> Cob(II)yrinate a,c diamide + Orthophosphate + ADP + H+ (R05227, EC 6.6.1.2). Catalysed by cobaltochelatase CobN: Mpop_1436; cobaltochelatase CobS: Mpop_3425; cobaltochelatase CobT: Mpop_3424.

[Cobalamin biosynthesis, anaerobic, uroporphyrinogen III => sirohydrochlorin => cobyrinate a,c-diamide (module M00924, partly present)]
(1) Uroporphyrinogen III => Precorrin 2. Reaction R03194 (Mpop_3418), as in step 1 of module M00925.
(2) Precorrin 2 => Sirohydrochlorin. Precorrin 2 + NAD+ <=> Sirohydrochlorin + NADH + H+ (R03947, EC 1.3.1.76). Catalysed by uroporphyrin-III C-methyltransferase / precorrin-2 dehydrogenase / sirohydrochlorin ferrochelatase: Mpop_3418.
(3) Sirohydrochlorin => Cobalt-sirohydrochlorin. Reaction R05807. No gene is listed for this step.
(4) Cobalt-sirohydrochlorin => Cobalt-factor III. Cobalt-sirohydrochlorin + S-Adenosyl-L-methionine <=> Cobalt-factor III + S-Adenosyl-L-homocysteine (R05808, EC 2.1.1.151). Catalysed by precorrin-2/cobalt-factor-2 C20-methyltransferase: Mpop_1433.
(5) Cobalt-factor III => Cobalt-precorrin 4. S-Adenosyl-L-methionine + Cobalt-factor III + Reduced acceptor <=> S-Adenosyl-L-homocysteine + Cobalt-precorrin 4 + Acceptor (R11580, EC 2.1.1.272). Catalysed by precorrin-3B C17-methyltransferase / cobalt-factor III methyltransferase: Mpop_1432.
(6) Cobalt-precorrin 4 => Cobalt-precorrin 5A. Cobalt-precorrin 4 + S-Adenosyl-L-methionine <=> Cobalt-precorrin 5A + S-Adenosyl-L-homocysteine (R05810, EC 2.1.1.271). Catalysed by precorrin-4/cobalt-precorrin-4 C11-methyltransferase: Mpop_0969.
(7) Cobalt-precorrin 5A => Cobalt-precorrin 5B. Cobalt-precorrin 5A + H2O <=> Cobalt-precorrin 5B + Acetaldehyde (R07772, EC 3.7.1.12). Catalysed by cobalt-precorrin 5A hydrolase: Mpop_0967.
(8) Cobalt-precorrin 5B => Cobalt-precorrin 6. Reaction R07773. No gene is listed for this step.
(9) Cobalt-precorrin 6 => Cobalt-dihydro-precorrin 6. Cobalt-precorrin 6 + NADH + H+ <=> Cobalt-dihydro-precorrin 6 + NAD+ (R05812, EC 1.3.1.106). Catalysed by precorrin-6A/cobalt-precorrin-6A reductase: Mpop_5261.
(10) Cobalt-dihydro-precorrin 6 => Cobalt-precorrin 7. Cobalt-dihydro-precorrin 6 + S-Adenosyl-L-methionine <=> Cobalt-precorrin 7 + S-Adenosyl-L-homocysteine + CO2 (R07774, EC 2.1.1.196). Catalysed by precorrin-6B C5,15-methyltransferase / cobalt-precorrin-6B C5,C15-methyltransferase: Mpop_0966.
(11) Cobalt-precorrin 7 => Cobalt-precorrin 8. Cobalt-precorrin 7 + S-Adenosyl-L-methionine <=> Cobalt-precorrin 8 + S-Adenosyl-L-homocysteine (R07775, EC 2.1.1.289). Catalysed by precorrin-6B C5,15-methyltransferase / cobalt-precorrin-6B C5,C15-methyltransferase: Mpop_0966.
(12) Cobalt-precorrin 8 <=> Cobyrinate (R05814, EC 5.4.99.60). Catalysed by precorrin-8X/cobalt-precorrin-8 methylmutase: Mpop_1434.
(13) Cobyrinate => Cob(II)yrinate a,c diamide. Cobyrinate + 2 L-Glutamine + 2 ATP + 2 H2O <=> Cob(II)yrinate a,c diamide + 2 L-Glutamate + 2 ADP + 2 Orthophosphate (R05815, EC 6.3.5.11). Catalysed by cobyrinic acid a,c-diamide synthase: Mpop_0970.

[Heme biosynthesis, plants and bacteria, glutamate => heme (module M00121, partly present)]
(1) L-Glutamate => L-Glutamyl-tRNA(Glu). tRNA(Glu) + L-Glutamate + ATP <=> L-Glutamyl-tRNA(Glu) + Diphosphate + AMP (R05578, EC 6.1.1.17). Catalysed by glutamyl-tRNA synthetase: Mpop_5223, Mpop_5295.
(2) L-Glutamyl-tRNA(Glu) => (S)-4-Amino-5-oxopentanoate. Reaction R04109. No gene is listed for this step.
(3) (S)-4-Amino-5-oxopentanoate => 5-Aminolevulinate. Reaction R02272. No gene is listed for this step.
(4) 5-Aminolevulinate => Porphobilinogen. 2 5-Aminolevulinate <=> Porphobilinogen + 2 H2O (R00036, EC 4.2.1.24). Catalysed by porphobilinogen synthase: Mpop_4758.
(5) Porphobilinogen => Hydroxymethylbilane. 4 Porphobilinogen + H2O <=> Hydroxymethylbilane + 4 Ammonia (R00084, EC 2.5.1.61). Catalysed by hydroxymethylbilane synthase: Mpop_5394.
(6) Hydroxymethylbilane => Uroporphyrinogen III. Hydroxymethylbilane <=> Uroporphyrinogen III + H2O (R03165, EC 4.2.1.75). Catalysed by uroporphyrinogen-III synthase: Mpop_0706.
(7) Uroporphyrinogen III => Coproporphyrinogen III. Uroporphyrinogen III <=> Coproporphyrinogen III + 4 CO2 (R03197, EC 4.1.1.37). Catalysed by uroporphyrinogen decarboxylase: Mpop_1494.
(8) Coproporphyrinogen III => Protoporphyrinogen IX. Coproporphyrinogen III + Oxygen <=> Protoporphyrinogen IX + 2 CO2 + 2 H2O (R03220, EC 1.3.3.3). Catalysed by coproporphyrinogen III oxidase: Mpop_0647. Alternatively: Coproporphyrinogen III + 2 S-Adenosyl-L-methionine <=> Protoporphyrinogen IX + 2 CO2 + 2 L-Methionine + 2 5'-Deoxyadenosine (R06895, EC 1.3.98.3). Catalysed by oxygen-independent coproporphyrinogen III oxidase: Mpop_0435.
(9) Protoporphyrinogen IX => Protoporphyrin. Protoporphyrinogen IX + 3 Acceptor <=> Protoporphyrin + 3 Reduced acceptor (R12605, EC 1.3.99.-). Catalysed by protoporphyrinogen IX oxidase: Mpop_1496.
(10) Protoporphyrin => Heme. Protoporphyrin + Fe2+ <=> Heme + 2 H+ (R00310, EC 4.98.1.1). Catalysed by protoporphyrin/coproporphyrin ferrochelatase: Mpop_1470.

[Cobalamin biosynthesis, cobyrinate a,c-diamide => cobalamin (module M00122, partly present)]
(1) Cob(II)yrinate a,c diamide => Adenosyl cobyrinate a,c diamide. 2 ATP + 2 Cob(II)yrinate a,c diamide + [Reduced NADPH---hemoprotein reductase] <=> 2 Triphosphate + 2 Adenosyl cobyrinate a,c diamide + [Oxidized NADPH---hemoprotein reductase] (R12184, EC 2.5.1.17). Catalysed by cob(I)alamin adenosyltransferase: Mpop_1702; cob(I)alamin adenosyltransferase: Mpop_1443.
(2) Adenosyl cobyrinate a,c diamide => Adenosyl cobyrinate hexaamide. Adenosyl cobyrinate a,c diamide + 4 L-Glutamine + 4 ATP + 4 H2O <=> Adenosyl cobyrinate hexaamide + 4 L-Glutamate + 4 Orthophosphate + 4 ADP (R05225, EC 6.3.5.10). Catalysed by adenosylcobyric acid synthase: Mpop_5262.
(3) Adenosyl cobyrinate hexaamide => Adenosyl cobinamide. ATP + Adenosyl cobyrinate hexaamide + (R)-1-Aminopropan-2-ol <=> ADP + Orthophosphate + Adenosyl cobinamide (R07302, EC 6.3.1.10). Catalysed by cobalamin biosynthesis protein CobC: Mpop_5264; adenosylcobinamide-phosphate synthase: Mpop_5263.
(4) Adenosyl cobinamide => Adenosyl cobinamide phosphate. Adenosyl cobinamide + ATP <=> Adenosyl cobinamide phosphate + ADP (R05221, EC 2.7.1.156). Catalysed by adenosylcobinamide kinase / adenosylcobinamide-phosphate guanylyltransferase: Mpop_1442. Alternatively: Adenosyl cobinamide + GTP <=> Adenosyl cobinamide phosphate + GDP (R06558, EC 2.7.1.156). Catalysed by adenosylcobinamide kinase / adenosylcobinamide-phosphate guanylyltransferase: Mpop_1442.
- Alternative to steps 3-4: Adenosyl cobyrinate hexaamide => Adenosyl cobinamide phosphate. Adenosyl cobyrinate hexaamide + D-1-Aminopropan-2-ol O-phosphate + ATP <=> Adenosyl cobinamide phosphate + ADP + Orthophosphate (R06529, EC 6.3.1.10). Catalysed by cobalamin biosynthesis protein CobC: Mpop_5264; adenosylcobinamide-phosphate synthase: Mpop_5263.
(5) Adenosyl cobinamide phosphate => Adenosine-GDP-cobinamide. Adenosyl cobinamide phosphate + GTP <=> Adenosine-GDP-cobinamide + Diphosphate (R05222, EC 2.7.7.62). Catalysed by adenosylcobinamide kinase / adenosylcobinamide-phosphate guanylyltransferase: Mpop_1442.
(6) New starting compound: Dimethylbenzimidazole => N1-(5-Phospho-alpha-D-ribosyl)-5,6-dimethylbenzimidazole. Nicotinate D-ribonucleotide + Dimethylbenzimidazole <=> Nicotinate + N1-(5-Phospho-alpha-D-ribosyl)-5,6-dimethylbenzimidazole + H+ (R04148, EC 2.4.2.21). Catalysed by nicotinate-nucleotide--dimethylbenzimidazole phosphoribosyltransferase: Mpop_0847.
(7) N1-(5-Phospho-alpha-D-ribosyl)-5,6-dimethylbenzimidazole => alpha-Ribazole. Reaction R04594. No gene is listed for this step.
(8) Adenosine-GDP-cobinamide + alpha-Ribazole => Cobamide coenzyme. Cobamide coenzyme + GMP <=> Adenosine-GDP-cobinamide + alpha-Ribazole (R05223, EC 2.7.8.26). Catalysed by adenosylcobinamide-GDP ribazoletransferase: Mpop_0846.

[Further reactions]
- Coproporphyrin III => Fe-coproporphyrin III. Fe-coproporphyrin III + 2 H+ <=> Coproporphyrin III + Fe2+ (R11329, EC 4.99.1.9). Catalysed by protoporphyrin/coproporphyrin ferrochelatase: Mpop_1470.
- Glycine => 5-Aminolevulinate. Succinyl-CoA + Glycine <=> 5-Aminolevulinate + CoA + CO2 (R00830, EC 2.3.1.37). Catalysed by 5-aminolevulinate synthase: Mpop_1944, Mpop_5349.
- Sirohydrochlorin => Siroheme. Siroheme + 2 H+ <=> Fe2+ + Sirohydrochlorin (R02864, EC 4.99.1.4). Catalysed by uroporphyrin-III C-methyltransferase / precorrin-2 dehydrogenase / sirohydrochlorin ferrochelatase: Mpop_3418.
- Cob(I)yrinate a,c diamide => Adenosyl cobyrinate a,c diamide. Cob(I)yrinate a,c diamide + ATP <=> Adenosyl cobyrinate a,c diamide + Triphosphate (R05220, EC 2.5.1.17). Catalysed by cob(I)alamin adenosyltransferase: Mpop_1702; cob(I)alamin adenosyltransferase: Mpop_1443.
- Uroporphyrinogen I => Coproporphyrinogen I. Uroporphyrinogen I <=> Coproporphyrinogen I + 4 CO2 (R04972, EC 4.1.1.37). Catalysed by uroporphyrinogen decarboxylase: Mpop_1494.
- Protoporphyrin => Magnesium protoporphyrin. ATP + Protoporphyrin + Magnesium cation + H2O <=> ADP + Orthophosphate + Magnesium protoporphyrin + 2 H+ (R03877, EC 6.6.1.1). Catalysed by magnesium chelatase subunit H: Mpop_5359; magnesium chelatase subunit D: Mpop_3198; magnesium chelatase subunit I: Mpop_2433.
- Magnesium protoporphyrin => Magnesium protoporphyrin monomethyl ester. S-Adenosyl-L-methionine + Magnesium protoporphyrin <=> S-Adenosyl-L-homocysteine + Magnesium protoporphyrin monomethyl ester (R04237, EC 2.1.1.11). Catalysed by magnesium-protoporphyrin O-methyltransferase: Mpop_5357.
- Magnesium protoporphyrin monomethyl ester => 13(1)-Hydroxy-magnesium-protoporphyrin IX 13-monomethyl ester. Magnesium protoporphyrin monomethyl ester + NADPH + H+ + Oxygen <=> 13(1)-Hydroxy-magnesium-protoporphyrin IX 13-monomethyl ester + NADP+ + H2O (R06265, EC 1.14.13.81). Catalysed by magnesium-protoporphyrin IX monomethyl ester (oxidative) cyclase: Mpop_5351.
- 13(1)-Hydroxy-magnesium-protoporphyrin IX 13-monomethyl ester => 13(1)-Oxo-magnesium-protoporphyrin IX 13-monomethyl ester. 13(1)-Hydroxy-magnesium-protoporphyrin IX 13-monomethyl ester + NADPH + H+ + Oxygen <=> 13(1)-Oxo-magnesium-protoporphyrin IX 13-monomethyl ester + NADP+ + 2 H2O (R06266, EC 1.14.13.81). Catalysed by magnesium-protoporphyrin IX monomethyl ester (oxidative) cyclase: Mpop_5351.
- 13(1)-Oxo-magnesium-protoporphyrin IX 13-monomethyl ester => Divinylprotochlorophyllide. 13(1)-Oxo-magnesium-protoporphyrin IX 13-monomethyl ester + NADPH + H+ + Oxygen <=> Divinylprotochlorophyllide + NADP+ + 2 H2O (R06267, EC 1.14.13.81). Catalysed by magnesium-protoporphyrin IX monomethyl ester (oxidative) cyclase: Mpop_5351.
- Chlorophyllide => Chlorophyll a. Chlorophyllide + Phytyl diphosphate <=> Chlorophyll a + Diphosphate (R06284, EC 2.5.1.62). Catalysed by chlorophyll/bacteriochlorophyll a synthase: Mpop_5365.
- Chlorophyllide => 3-Vinylbacteriochlorophyllide a. Chlorophyllide + 2 Reduced ferredoxin + ATP + H2O + 2 H+ <=> 3-Vinylbacteriochlorophyllide a + 2 Oxidized ferredoxin + ADP + Orthophosphate (R09053, EC 1.3.7.15). Catalysed by 3,8-divinyl chlorophyllide a/chlorophyllide a reductase subunit X: Mpop_2852; 3,8-divinyl chlorophyllide a/chlorophyllide a reductase subunit Y: Mpop_2853; 3,8-divinyl chlorophyllide a/chlorophyllide a reductase subunit Z: Mpop_2854.
- 3-Vinylbacteriochlorophyllide a => 3-Hydroxyethylbacteriochlorophyllide a. 3-Vinylbacteriochlorophyllide a + H2O <=> 3-Hydroxyethylbacteriochlorophyllide a (R09054, EC 4.2.1.165). Catalysed by 3-vinyl bacteriochlorophyllide hydratase: Mpop_5362.
- 3-Hydroxyethylbacteriochlorophyllide a => Bacteriochlorophyllide a. 3-Hydroxyethylbacteriochlorophyllide a + NAD+ <=> Bacteriochlorophyllide a + NADH + H+ (R09055, EC 1.1.1.396). Catalysed by bacteriochlorophyllide a dehydrogenase: Mpop_2851.
- Bacteriochlorophyllide b => Geranylgeranyl bacteriochlorophyllide b. Bacteriochlorophyllide b + Geranylgeranyl diphosphate <=> Geranylgeranyl bacteriochlorophyllide b + Diphosphate (R11517, EC 2.5.1.133). Catalysed by chlorophyll/bacteriochlorophyll a synthase: Mpop_5365.
- Geranylgeranyl bacteriochlorophyllide b => Bacteriochlorophyll b. Geranylgeranyl bacteriochlorophyllide b + 3 NADPH + 3 H+ <=> Bacteriochlorophyll b + 3 NADP+ (R11518, EC 1.3.1.111). Catalysed by geranylgeranyl diphosphate/geranylgeranyl-bacteriochlorophyllide a reductase: Mpop_5367.
- Bacteriochlorophyllide a => Geranylgeranyl bacteriochlorophyllide a. Geranylgeranyl diphosphate + Bacteriochlorophyllide a <=> Geranylgeranyl bacteriochlorophyllide a + Diphosphate (R11514, EC 2.5.1.133). Catalysed by chlorophyll/bacteriochlorophyll a synthase: Mpop_5365.
- Geranylgeranyl bacteriochlorophyllide a => Bacteriochlorophyll a. Bacteriochlorophyll a + 3 NADP+ <=> Geranylgeranyl bacteriochlorophyllide a + 3 NADPH + 3 H+ (R11226, EC 1.3.1.111). Catalysed by geranylgeranyl diphosphate/geranylgeranyl-bacteriochlorophyllide a reductase: Mpop_5367.
- Chlorophyllide => 3-Hydroxyethylchlorophyllide a. Chlorophyllide + H2O <=> 3-Hydroxyethylchlorophyllide a (R09059, EC 4.2.1.165). Catalysed by 3-vinyl bacteriochlorophyllide hydratase: Mpop_5362.
- 3-Hydroxyethylchlorophyllide a => 3-Hydroxyethylbacteriochlorophyllide a. 3-Hydroxyethylchlorophyllide a + 2 Reduced ferredoxin + ATP + H2O + 2 H+ <=> 3-Hydroxyethylbacteriochlorophyllide a + 2 Oxidized ferredoxin + ADP + Orthophosphate (R09060, EC 1.3.7.15). Catalysed by 3,8-divinyl chlorophyllide a/chlorophyllide a reductase subunit X: Mpop_2852; 3,8-divinyl chlorophyllide a/chlorophyllide a reductase subunit Y: Mpop_2853; 3,8-divinyl chlorophyllide a/chlorophyllide a reductase subunit Z: Mpop_2854.
- Chlorophyllide b => Chlorophyll b. Chlorophyllide b + Phytyl diphosphate <=> Chlorophyll b + Diphosphate (R09067, EC 2.5.1.62). Catalysed by chlorophyll/bacteriochlorophyll a synthase: Mpop_5365.
- Protochlorophyllide => Chlorophyllide. Chlorophyllide + Oxidized ferredoxin + 2 ADP + 2 Orthophosphate <=> Protochlorophyllide + Reduced ferredoxin + 2 ATP + 2 H2O (R06282, EC 1.3.7.7). Catalysed by light-independent protochlorophyllide reductase subunit L: Mpop_5358; light-independent protochlorophyllide reductase subunit N: Mpop_5361; light-independent protochlorophyllide reductase subunit B: Mpop_5360.
- Fe2+ => Fe3+. Oxygen + 4 Fe2+ + 4 H+ <=> 4 Fe3+ + 2 H2O (R00078, EC 1.16.3.1). Catalysed by bacterioferritin: Mpop_1531.
- Heme => Heme O. Heme + H2O + trans,trans-Farnesyl diphosphate <=> Heme O + Diphosphate (R07411, EC 2.5.1.141). Catalysed by heme o synthase: Mpop_3457.
- Heme O => Heme A. Heme O + H2O + 2 Acceptor <=> Heme A + 2 Reduced acceptor (R07412, EC 1.17.99.9). Catalysed by heme a synthase: Mpop_1632.
- Heme => Biliverdin-IX-delta + Fe2+. Heme + 3 Reduced acceptor + 3 Oxygen <=> Biliverdin-IX-delta + CO + Fe2+ + 3 Acceptor + 3 H2O (R11816, EC 1.14.99.58). Catalysed by heme oxygenase (biliverdin-IX-beta and delta-forming): Mpop_1180.
- Heme => Biliverdin-IX-beta + Fe2+. Heme + 3 Reduced acceptor + 3 Oxygen <=> Biliverdin-IX-beta + CO + Fe2+ + 3 Acceptor + 3 H2O (R11817, EC 1.14.99.58). Catalysed by heme oxygenase (biliverdin-IX-beta and delta-forming): Mpop_1180.
- Cob(I)alamin => Cobamide coenzyme. ATP + Cob(I)alamin <=> Triphosphate + Cobamide coenzyme (R01492, EC 2.5.1.17). Catalysed by cob(I)alamin adenosyltransferase: Mpop_1702; cob(I)alamin adenosyltransferase: Mpop_1443.
- Cobinamide => Adenosyl cobinamide. ATP + Cobinamide <=> Triphosphate + Adenosyl cobinamide (R07268, EC 2.5.1.17). Catalysed by cob(I)alamin adenosyltransferase: Mpop_1702; cob(I)alamin adenosyltransferase: Mpop_1443.
